Organism: SAR86 cluster bacterium SAR86E. Proteins placed by automatic annotation (unreviewed entries).

Sub-pathway: L-homoserine from L-aspartate
Step 1 of 3: aspartate kinase (EC 2.7.2.4). Genes: B273_0499 (K6G4R0)
  L-aspartate + ATP = 4-phospho-L-aspartate + ADP [RHEA:23776]
Step 3 of 3: homoserine dehydrogenase (EC 1.1.1.3). Genes: B273_1427 (K6H1C8)
  L-homoserine + NAD(+) = L-aspartate 4-semialdehyde + NADH + H(+) [RHEA:15757]

Sub-pathway: L-methionine from L-homocysteine (MetH route)
Step 1 of 1: methionine synthase (EC 2.1.1.13). Genes: metH (B273_0874, K6H329)
  (6S)-5-methyl-5,6,7,8-tetrahydrofolate + L-homocysteine = (6S)-5,6,7,8-tetrahydrofolate + L-methionine [RHEA:11172]

Sub-pathway: O-acetyl-L-homoserine from L-homoserine
Step 1 of 1: homoserine O-acetyltransferase (EC 2.3.1.31). Genes: metX (B273_0831, K6GIM6)
  L-homoserine + acetyl-CoA = O-acetyl-L-homoserine + CoA [RHEA:13701]

Pathway: L-methionine biosynthesis via de novo pathway (amino-acid biosynthesis) in SAR86 cluster bacterium SAR86E.
